One subsystem of AGORA2 Corynebacterium amycolatum SK46, a genome-scale metabolic model of Corynebacterium amycolatum SK46, version 2.01: 12 reactions and 18 genes.

- 2-Hydroxybutyrate + Nicotinamide adenine dinucleotide <=> 2-Oxobutanoate + proton + Nicotinamide adenine dinucleotide - reduced in the cytosol. 2-Hydroxybutyrate:NAD+ Oxidoreductase (EC 1.1.1.27), encoded by g.2252.peg.935.
- Acetoacetate + ATP + Coenzyme A => Acetoacetyl-CoA + AMP + Diphosphate in the cytosol. Acetoacetyl Coenzyme A:Acetate Coa-Transferase (EC 6.2.1.16), encoded by g.2252.peg.1317 or ((g.2252.peg.2114 or g.2252.peg.1317 or g.2252.peg.851 or g.2252.peg.375 or g.2252.peg.858 or g.2252.peg.1232 or g.2252.peg.1335 or g.2252.peg.778) and unknown gene).
- (Z)-but-2-ene-1,2,3-tricarboxylate + Water <=> (2S,3R)-3-hydroxybutane-1,2,3-tricarboxylate in the cytosol. 2-Methylisocitrate Dehydratase (EC 4.2.1.99), encoded by g.2252.peg.248.
- (2S,3R)-3-hydroxybutane-1,2,3-tricarboxylate <=> Pyruvate + Succinate in the cytosol. methylisocitrate lyase (EC 4.1.3.30), encoded by g.2252.peg.561.
- Malonyl-CoA + Pyruvate <=> Acetyl-CoA + Oxaloacetate in the cytosol. Malonyl CoA pyruvate carboxytransferase, encoded by g.2252.peg.233.
- (S)-methylmalonyl-CoA(5-) + Pyruvate <=> Oxaloacetate + Propanoyl-CoA in the cytosol. S 2 Methyl 3 oxopropanoyl CoA pyruvate carboxyltransferase, encoded by g.2252.peg.233.
- hydrogenphosphate + Propanoyl-CoA => Coenzyme A + Propanoyl phosphate in the cytosol. Phosphate acetyltransferase (EC 2.3.1.8), encoded by g.2252.peg.1349.
- ADP + Propanoyl phosphate <=> ATP + Propionate in the cytosol. Propionate kinase (EC 2.7.2.1), encoded by g.2252.peg.1514.
- Succinyl-CoA <=> (R)-methylmalonyl-CoA(5-) in the cytosol. Methylmalonyl-CoA mutase (EC 5.4.99.2), encoded by g.2252.peg.195.
- (R)-methylmalonyl-CoA(5-) <=> (S)-methylmalonyl-CoA(5-) in the cytosol. methylmalonyl-CoA epimerase (EC 5.1.99.1), encoded by g.2252.peg.1308.
- Water + (S)-methylmalonyl-CoA(5-) <=> Methylmalonate + Coenzyme A + proton in the cytosol. (S)-Methylmalonyl-CoA hydrolase, encoded by g.2252.peg.402.
- Coenzyme A + 3-oxopropanoate + Nicotinamide adenine dinucleotide phosphate <=> proton + Malonyl-CoA + Nicotinamide adenine dinucleotide phosphate - reduced in the cytosol. 3-Oxopropanoate:NADP+ oxidoreductase (decarboxylating, CoA-acetylating), encoded by g.2252.peg.1848.

Subsystem: Propanoate metabolism